Pathway: Oxidative phosphorylation - Borrelia lusitaniae
KEGG pathway blus00190
Organism: Borrelia lusitaniae (Prokaryotes > Bacteria > Spirochaetota > Borreliella)
Genes are placed on KEGG's reference pathway by orthology. The organism may not use every step.
Class: Metabolism > Energy metabolism

Genes
QIA24_01165: V-type ATP synthase subunit A [K02117; EC 7.1.2.2, 7.2.2.1]
QIA24_01160: V-type ATP synthase subunit B [K02118]
QIA24_01155: V-type ATP synthase subunit D [K02120]
QIA24_01175: V-type ATP synthase subunit E [K02121]
QIA24_01150: V-type ATP synthase subunit I [K02123]
QIA24_01145: V-type ATP synthase subunit K [K02124]
